Organism: Mesocricetibacter intestinalis. Proteins placed by automatic annotation (unreviewed entries).

Member: mannonate dehydratase (EC 4.2.1.8). Genes: uxuA (EDC45_1816, A0A4R6V7H2), uxuA (EDC45_1153, A0A4R6V8V9)
  D-mannonate = 2-dehydro-3-deoxy-D-gluconate + H2O [RHEA:20097]

Pathway: pentose and glucuronate interconversion (carbohydrate metabolism) in Mesocricetibacter intestinalis.
